MapMan bin: Amino acid metabolism > biosynthesis > aspartate family > aspartate-derived amino acids > aspartate-semialdehyde dehydrogenase
Species: Magnolia biondii
Database: MapMan bin assignment (PLAZA 5.0)
Identifier: 4.1.2.2.2
Parent bin: Amino acid metabolism > biosynthesis > aspartate family > aspartate-derived amino acids

Genes assigned to this bin (1):
- MBI05_g37451_MAGBIO
